Oxalate degradation in Kribbella albertanoniae

Class: Metabolic intermediate degradation. Proteins placed by automatic annotation (unreviewed entries).

Sub-pathway: CO(2) and formate from oxalate
Step 1 of 2: formyl-CoA transferase (EC 2.8.3.16). Genes: frc (E1261_02510, A0A4R4QHF1)
  formyl-CoA + oxalate = oxalyl-CoA + formate [RHEA:16545]
